Organism: Striga asiatica. Proteins placed by automatic annotation (unreviewed entries).

Member: UDP-glucose 4-epimerase (EC 5.1.3.2). Genes: STAS_06314 (A0A5A7PBS3), STAS_18244 (A0A5A7Q9D2)
  UDP-alpha-D-glucose = UDP-alpha-D-galactose [RHEA:22168]

Pathway: galactose metabolism (carbohydrate metabolism) in Striga asiatica.
